FAD biosynthesis in Cryptosporangium phraense

Class: Cofactor biosynthesis. Proteins placed by automatic annotation (unreviewed entries).

Sub-pathway: FAD from FMN
Step 1 of 1: FAD synthase (EC 2.7.7.2); riboflavin kinase (EC 2.7.1.26). Genes: FL583_12675 (A0A545AW21)
  FMN + ATP + H(+) = FAD + diphosphate [RHEA:17237]
  riboflavin + ATP = FMN + ADP + H(+) [RHEA:14357]
